MapMan bin: Nucleotide metabolism > purines > catabolism > guanosine deaminase (GSDA)
Species: Physcomitrium patens
Database: MapMan bin assignment (MapMan store resource 542)
Identifier: 6.1.5.2
Parent bin: Nucleotide metabolism > purines > catabolism

Genes assigned to this bin (2):
- pp3c1_28350v3.1
- pp3c23_8480v3.1
